A KEGG organism pathway
Organism: Vibrio pomeroyi YSX02
Projected from a reference pathway through KEGG orthologs, so not all of it need apply to this organism.
Only part of this genome's gene assignments is listed here.

[Reactions]
- 2-Methylbut-2-enoyl-CoA => (2S,3S)-3-Hydroxy-2-methylbutanoyl-CoA. (2S,3S)-3-Hydroxy-2-methylbutanoyl-CoA <=> 2-Methylbut-2-enoyl-CoA + H2O (R04204, EC 4.2.1.17). Catalysed by 3-hydroxyacyl-CoA dehydrogenase / enoyl-CoA hydratase / 3-hydroxybutyryl-CoA epimerase: fadJ (L0992_04460); 3-hydroxyacyl-CoA dehydrogenase / enoyl-CoA hydratase / 3-hydroxybutyryl-CoA epimerase / enoyl-CoA isomerase: fadB (L0992_00085).
- (2S,3S)-3-Hydroxy-2-methylbutanoyl-CoA <=> 2-Methylacetoacetyl-CoA. (2S,3S)-3-Hydroxy-2-methylbutanoyl-CoA + NAD+ <=> 2-Methylacetoacetyl-CoA + NADH + H+ (R04203, EC 1.1.1.35). Catalysed by 3-hydroxyacyl-CoA dehydrogenase / enoyl-CoA hydratase / 3-hydroxybutyryl-CoA epimerase: fadJ; 3-hydroxyacyl-CoA dehydrogenase / enoyl-CoA hydratase / 3-hydroxybutyryl-CoA epimerase / enoyl-CoA isomerase: fadB.
- 2-Methylacetoacetyl-CoA => Propanoyl-CoA + Acetyl-CoA. Propanoyl-CoA + Acetyl-CoA <=> CoA + 2-Methylacetoacetyl-CoA (R00927, EC 2.3.1.16). Catalysed by acetyl-CoA acyltransferase: fadA (L0992_00080), fadI (L0992_04455).
- Acetyl-CoA <=> Acetoacetyl-CoA. 2 Acetyl-CoA <=> CoA + Acetoacetyl-CoA (R00238, EC 2.3.1.16). Catalysed by acetyl-CoA acyltransferase: fadA, fadI.
- 2-Methylprop-2-enoyl-CoA => (S)-3-Hydroxyisobutyryl-CoA. 2-Methylprop-2-enoyl-CoA + H2O <=> (S)-3-Hydroxyisobutyryl-CoA (R04224, EC 4.2.1.17). Catalysed by 3-hydroxyacyl-CoA dehydrogenase / enoyl-CoA hydratase / 3-hydroxybutyryl-CoA epimerase: fadJ; 3-hydroxyacyl-CoA dehydrogenase / enoyl-CoA hydratase / 3-hydroxybutyryl-CoA epimerase / enoyl-CoA isomerase: fadB.
- 3-Methylcrotonyl-CoA <=> 3-Hydroxyisovaleryl-CoA. 3-Hydroxyisovaleryl-CoA <=> 3-Methylcrotonyl-CoA + H2O (R04137, EC 4.2.1.17). Catalysed by 3-hydroxyacyl-CoA dehydrogenase / enoyl-CoA hydratase / 3-hydroxybutyryl-CoA epimerase: fadJ; 3-hydroxyacyl-CoA dehydrogenase / enoyl-CoA hydratase / 3-hydroxybutyryl-CoA epimerase / enoyl-CoA isomerase: fadB.

This pathway is Valine, leucine and isoleucine degradation - Vibrio pomeroyi YSX02.
KEGG pathway vpx00280
Class: Metabolism > Amino acid metabolism
